Organism: Thermococcus onnurineus NA1. Proteins placed by automatic annotation (unreviewed entries).

Sub-pathway: dUMP from dCTP (dUTP route)
Step 1 of 2: dCTP deaminase (EC 3.5.4.13). Genes: dcd (TON_0184, B6YSY2)
  dCTP + H2O + H(+) = dUTP + NH4(+) [RHEA:22680]

Pathway: dUMP biosynthesis (pyrimidine metabolism) in Thermococcus onnurineus NA1.
